Organism: Chenopodium quinoa
Source: MapMan bin assignment (MapMan store resource 546)

Genes assigned to this bin (2):
- aur62007722-ra
- aur62013420-ra

MapMan bin: Protein translocation > chloroplast > inner envelope Sec2 post-import insertion system > component SecA2
Identifier: 23.1.4.1
Parent bin: Protein translocation > chloroplast > inner envelope Sec2 post-import insertion system
